Vancomycin resistance - Phyllobacterium zundukense
KEGG pathway pht01502
Organism: Phyllobacterium zundukense (Prokaryotes > Bacteria > Alphaproteobacteria > Phyllobacterium)
Genes are placed on KEGG's reference pathway by orthology. The organism may not use every step.
Class: Human Diseases > Drug resistance: antimicrobial

## Genes
  BLM14_04855: D-alanine--D-alanine ligase [K01921; EC 6.3.2.4]
  BLM14_11510: D-alanine--D-alanine ligase A [K01921; EC 6.3.2.4]
  BLM14_11385: alanine racemase [K01775; EC 5.1.1.1]
  BLM14_04820: UDP-N-acetylmuramoylalanyl-D-glutamyl-2,6-diaminopimelate--D-alanyl-D-alanine ligase [K01929; EC 6.3.2.10]
  BLM14_04825: phospho-N-acetylmuramoyl-pentapeptide-transferase [K01000; EC 2.7.8.13]
  BLM14_04840: undecaprenyldiphospho-muramoylpentapeptide beta-N-acetylglucosaminyltransferase [K02563; EC 2.4.1.227]
